Organism: Brassica napus
Source: MapMan bin assignment (PLAZA 5.0)

Genes assigned to this bin (2):
- A04p07250
- C04p40810

MapMan bin: Cell cycle organisation > mitosis and meiosis > meiotic recombination > meiotic double strand break processing > ssDNA endonuclease (COM1/SAE2)
Identifier: 13.3.5.3.3
Parent bin: Cell cycle organisation > mitosis and meiosis > meiotic recombination > meiotic double strand break processing
